CTP biosynthesis via de novo pathway in Mageeibacillus indolicus UPII9-5

Class: Pyrimidine metabolism. Proteins placed by automatic annotation (unreviewed entries).

Sub-pathway: UDP from UMP (UMPK route)
Step 1 of 1: UMP kinase (EC 2.7.4.22). Genes: pyrH (HMPREF0868_0943, D3R243)
  UMP + ATP = UDP + ADP [RHEA:24400]
